Organism: Xenopus tropicalis

Inferred computationally, by protein orthology, from the curated human pathway; names of forms and residue numbers follow that pathway's proteins.

Steps, following the curated links (steps without a link are placed after those that make their inputs):

Step 1: HMOX1 dimer, HMOX2 cleave heme
Equation: ferroheme + 3 O2 + 3 NADPH -> BV + 3 H2O + CO + Fe2+ + 3 NADP+
Location: cytosol
Catalyst: HMOX1 dimer, HMOX2 [endoplasmic reticulum membrane], heme oxygenase (decyclizing) activity (EC 1.14.14.18)
Where:
  ferroheme = ferroheme b(2-)
  BV = biliverdin(2-)
  CO = carbon monoxide
  HMOX1 dimer, HMOX2 = any of HMOX1 dimer, HMOX2
  HMOX1 dimer = complex of 2 HMOX1
References, PMID: 19556236, 9380736
Follows, from another pathway: heme b(in) = heme b(out)
Leads to: step 2

Step 2: BLVRA:Zn2+, BLVRB reduce BV to BIL
Equation: BV + NADPH -> BIL + NADP+
Location: cytosol
Catalyst: BLVRA:Zn2+, biliverdin reductase [NAD(P)H] activity (EC 1.3.1.24)
Where:
  BIL = bilirubin(2-)
  BLVRA:Zn2+ = complex of Zn2+, BLVRA
References, PMID: 25726384, 22823425, 10620517
Leads to: step 3

Step 3: ABCC1 transports BIL from cytosol to extracellular region (blood)
Equation: BIL [cytosol] -> BIL [extracellular region]
Catalyst: ABCC1 [plasma membrane], ABC-type transporter activity
References, PMID: 11023036, 15245331
Leads to: step 4

Step 4: BIL binds ALB
Equation: ALB + BIL -> BIL:ALB
Location: extracellular region
Catalyst: ALB, molecular carrier activity
Where:
  BIL:ALB = complex of ALB, BIL
References, PMID: 1157293, 11397817
Leads to: step 5
Leads on, in another pathway, to: BIL:ALB scavenges O2.-

Step 5: BIL:ALB dissociates
Equation: BIL:ALB -> ALB + BIL
Location: extracellular region
References, PMID: 11134001
Leads to: step 7, step 6, step 8

Step 6: SLCO1B1 transports BIL from extracellular region (blood) to cytosol (hepatocyte)
Equation: BIL [extracellular region] -> BIL [cytosol]
Catalyst: slco1b3(1-691) [plasma membrane], secondary active transmembrane transporter activity
References, PMID: 10644574, 11134001
Leads to: step 9

Step 7: SLCO1B3 transports BIL from extracellular region (blood) to cytosol (hepatocyte)
Equation: BIL [extracellular region] -> BIL [cytosol]
Catalyst: slco1b3(1-702) [plasma membrane], secondary active transmembrane transporter activity
References, PMID: 22232210
Leads to: step 9

Step 8: SLCO2B1-3 transports BIL from extracellular region (blood) to cytosol (hepatocyte)
Equation: BIL [extracellular region] -> BIL [cytosol]
Catalyst: SLCO2B1-3 [plasma membrane], secondary active transmembrane transporter activity
References, PMID: 23531488, 11159893
Leads to: step 9

Step 9: BIL binds GSTA1, FABP1
Equation: Homologues of GSTA1 + BIL -> BIL:GSTA1, FABP1
Location: cytosol
Catalyst: Homologues of GSTA1, molecular carrier activity
Where:
  Homologues of GSTA1 = any of LOC100496158(2-222), gsta4
  BIL:GSTA1, FABP1 = complex of Homologues of GSTA1, BIL
References, PMID: 7372607, 4980931, 23024981
Leads to: step 10

Step 10: BIL dissociates from GSTA1, FABP1
Equation: BIL:GSTA1, FABP1 -> Homologues of GSTA1 + BIL
Location: cytosol
References, PMID: 7372607, 4980931

Step 11: ABCC2 transports BMG,BDG from cytosol to extracellular region
Equation: H2O [cytosol] + BMG,BDG [cytosol] + ATP [cytosol] -> ADP [cytosol] + Pi [cytosol] + BMG,BDG [extracellular region]
Catalyst: ABCC2 [plasma membrane], bilirubin transmembrane transporter activity
Where:
  BMG,BDG = any of BMG, BDG
  BMG = mono(glucosyluronic acid)bilirubin
  BDG = bis(beta-glucosyluronate)bilirubin
References, PMID: 10421658

Step 12: ABCG2 tetramer transports BMG,BDG from cytosol to extracellular region
Equation: H2O [cytosol] + BMG,BDG [cytosol] + ATP [cytosol] -> ADP [cytosol] + Pi [cytosol] + BMG,BDG [extracellular region]
Catalyst: ABCG2 tetramer [plasma membrane], bilirubin transmembrane transporter activity
Where:
  ABCG2 tetramer = complex of 4 HC-ABCG2
  HC-ABCG2: with L-cystine (cross-link) at 603
References, PMID: 15001581

Participating genes (11): LOC100496158, abcc1, abcc2, abcg2, alb, blvra, gsta4, hmox1, hmox2, slco1b3, slco2b1

Pathway: Heme degradation
Reactome R-XTR-189483; GO: heme catabolic process (GO:0042167)

Parent pathway: Porphyrin metabolism

References, PMID: 12909459